Nucleotide Salvage Pathway in Nocardioides alkalitolerans DSM 16699
Subsystem of EMBL GEMs Nocardioides alkalitolerans DSM 16699, a genome-scale metabolic model of Nocardioides alkalitolerans DSM 16699. It holds 94 reactions and 58 genes.
The model file names no subsystems; reactions are grouped by the subsystem or pathway that their identifiers have in BiGG, VMH, KEGG or MetaCyc, so a group may be only a fragment of its pathway.

- 2',3'-Cyclic UMP + H2O => 3'-UMP + H+ in the periplasm. 2',3'-cyclic-nucleotide phosphodiesterase (UMP) (periplasm) (EC 3.1.4.16), encoded by WP_043642555.1.
- 3'-UMP + H2O => Phosphate + Uridine in the periplasm. 3'-nucleotidase (UMP) (periplasm) (EC 3.1.3.6), encoded by WP_043642555.1.
- 2',3'-Cyclic CMP + H2O => 3'-cmp + H+ in the periplasm. 2',3'-cyclic-nucleotide phosphodiesterase (CMP) (periplasm) (EC 3.1.4.16), encoded by WP_043642555.1.
- 3'-cmp + H2O => Cytidine + Phosphate in the periplasm. 3'-nucleotidase (CMP) (periplasm) (EC 3.1.3.6), encoded by WP_043642555.1.
- 2',3'-Cyclic AMP + H2O => 3'-AMP + H+ in the periplasm. 2',3'-cyclic-nucleotide phosphodiesterase (AMP) (periplasm) (EC 3.1.4.16), encoded by WP_043642555.1.
- 3'-AMP + H2O => Adenosine + Phosphate in the periplasm. 3'-nucleotidase (AMP) (periplasm) (EC 3.1.3.6), encoded by WP_043642555.1.
- 2',3'-Cyclic GMP + H2O => 3'-GMP + H+ in the periplasm. 2',3'-cyclic-nucleotide phosphodiesterase (GMP) (periplasm) (EC 3.1.4.16), encoded by WP_043642555.1.
- 3'-GMP + H2O => Guanosine + Phosphate in the periplasm. 3'-nucleotidase (GMP) (periplasm) (EC 3.1.3.6), encoded by WP_043642555.1.
- AMP + ATP <=> 2 ADP in the cytosol. Adenylate kinase (EC 2.7.4.3), encoded by WP_028472790.1.
- AMP + GTP <=> ADP + GDP in the cytosol. Adentylate kinase (GTP) (EC 2.7.4.4), encoded by WP_028472790.1.
- ATP => CAMP + Diphosphate in the cytosol. Adenylate cyclase (EC 4.6.1.1), encoded by WP_028472946.1 or WP_028474424.1 or WP_052337323.1.
- CAMP + H2O => AMP + H+ in the cytosol. 3',5'-cyclic-nucleotide phosphodiesterase (EC 3.1.4.53), no gene assigned.
- ATP + H+ + H2O => ITP + Ammonium in the cytosol. ATP amine hydrolysis (spontaneous) (EC 3.5.4.18), spontaneous (no gene).
- AMP + ITP <=> ADP + IDP in the cytosol. Adentylate kinase (ITP), encoded by WP_028472790.1.
- H2O + ITP => H+ + IDP + Phosphate in the cytosol. Nucleoside-triphosphatase (ITP) (EC 3.6.1.5), encoded by WP_028471935.1.
- H2O + ITP => H+ + IMP + Diphosphate in the cytosol. Nucleoside triphosphate pyrophosphorylase (itp) (EC 3.6.1.8), encoded by WP_028472283.1.
- Cytosine + H+ + H2O => Ammonium + Uracil in the cytosol. Cytosine deaminase (EC 3.5.4.1), encoded by WP_043644652.1.
- Deoxyuridine + Phosphate <=> 2-Deoxy-D-ribose 1-phosphate + Uracil in the cytosol. Deoxyuridine phosphorylase (EC 2.4.2.4), no gene assigned.
- Deoxyadenosine + Phosphate <=> 2-Deoxy-D-ribose 1-phosphate + Adenine in the cytosol. Purine-nucleoside phosphorylase (Deoxyadenosine) (EC 2.4.2.1), encoded by WP_028471691.1 or WP_028471963.1.
- Deoxyguanosine + Phosphate <=> 2-Deoxy-D-ribose 1-phosphate + Guanine in the cytosol. Purine-nucleoside phosphorylase (Deoxyguanosine) (EC 2.4.2.4), encoded by WP_028471691.1 or WP_028471963.1.
- Deoxyinosine + Phosphate <=> 2-Deoxy-D-ribose 1-phosphate + Hypoxanthine in the cytosol. Purine-nucleoside phosphorylase (Deoxyinosine) (EC 2.4.2.4), encoded by WP_028471691.1 or WP_028471963.1.
- Phosphate + Thymidine <=> 2-Deoxy-D-ribose 1-phosphate + Thymine in the cytosol. Thymidine phosphorylase (EC 2.4.2.4), encoded by WP_028473340.1.
- H2O + Hypoxanthine + NAD+ => H+ + NADH + Xanthine in the cytosol. Hypoxanthine dehydrogenase (EC 1.17.1.4), encoded by WP_028472718.1 or WP_084540893.1.
- Phosphate + Xanthosine <=> Alpha-D-Ribose 1-phosphate + Xanthine in the cytosol. Purine-nucleoside phosphorylase (Xanthosine) (EC 2.4.2.1), encoded by WP_028471691.1 or WP_028471963.1.
- Adenosine + Phosphate <=> Adenine + Alpha-D-Ribose 1-phosphate in the cytosol. Purine-nucleoside phosphorylase (Adenosine) (EC 2.4.2.1), encoded by WP_028471691.1 or WP_028471963.1.
- Adenine + 5-Phospho-alpha-D-ribose 1-diphosphate => AMP + Diphosphate in the cytosol. Adenine phosphoribosyltransferase (EC 2.4.2.8), encoded by WP_052336876.1.
- Guanosine + Phosphate <=> Guanine + Alpha-D-Ribose 1-phosphate in the cytosol. Purine-nucleoside phosphorylase (Guanosine) (EC 2.4.2.15), encoded by WP_028471691.1 or WP_028471963.1.
- Guanine + H+ + H2O => Ammonium + Xanthine in the cytosol. Guanine deaminase (EC 3.5.4.3), encoded by WP_028472637.1.
- H2O + NAD+ + Xanthine => H+ + NADH + Urate in the cytosol. Xanthine dehydrogenase (EC 1.17.1.4), encoded by WP_028471537.1 or WP_028472718.1 or WP_084540893.1.
- 5-Phospho-alpha-D-ribose 1-diphosphate + Xanthine => Diphosphate + Xanthosine 5'-phosphate in the cytosol. Xanthine phosphoribosyltransferase (EC 2.4.2.8), encoded by WP_028473075.1.
- H2O + Xanthosine 5'-phosphate => Phosphate + Xanthosine in the cytosol. 5'-nucleotidase (XMP) (EC 3.1.3.5), encoded by WP_043642555.1.
- Guanine + 5-Phospho-alpha-D-ribose 1-diphosphate => GMP + Diphosphate in the cytosol. Guanine phosphoribosyltransferase (EC 2.4.2.8), encoded by WP_028473075.1 or WP_028473977.1 or WP_052336876.1.
- GMP + H2O => Guanosine + Phosphate in the cytosol. 5'-nucleotidase (GMP) (EC 3.1.3.5), encoded by WP_043642555.1.
- Inosine + Phosphate <=> Hypoxanthine + Alpha-D-Ribose 1-phosphate in the cytosol. Purine-nucleoside phosphorylase (Inosine) (EC 2.4.2.15), encoded by WP_028471691.1 or WP_028471963.1.
- Hypoxanthine + 5-Phospho-alpha-D-ribose 1-diphosphate => IMP + Diphosphate in the cytosol. Hypoxanthine phosphoribosyltransferase (Hypoxanthine) (EC 2.4.2.8), encoded by WP_028473075.1 or WP_028473977.1.
- 5-Phospho-alpha-D-ribose 1-diphosphate + Uracil => Diphosphate + UMP in the cytosol. Uracil phosphoribosyltransferase (EC 2.4.2.9), encoded by WP_028474140.1 or WP_084540898.1.
- H2O + UMP => Phosphate + Uridine in the cytosol. 5'-nucleotidase (UMP) (EC 3.1.3.5), encoded by WP_043642555.1 or WP_043644411.1.
- ATP + Uridine => ADP + H+ + UMP in the cytosol. Uridine kinase  ATPUridine (EC 2.7.1.48), encoded by WP_043644732.1.
- ATP + UMP <=> ADP + UDP in the cytosol. UMP kinase (EC 2.7.4.4), encoded by WP_028472052.1 or WP_028473204.1.
- GTP + Uridine => GDP + H+ + UMP in the cytosol. Uridine kinase (GTP:Uridine) (EC 2.7.1.48), encoded by WP_043644732.1.
- ATP + CMP <=> ADP + CDP in the cytosol. Cytidylate kinase (CMP) (EC 2.7.4.25), encoded by WP_028473204.1.
- ATP + CDP <=> ADP + CTP in the cytosol. Nucleoside-diphosphate kinase (ATP:CDP) (EC 2.7.4.6), encoded by WP_028472215.1.
- CTP + H2O => CDP + H+ + Phosphate in the cytosol. Nucleoside-triphosphatase (CTP) (EC 3.6.1.5), encoded by WP_028471935.1.
- CDP + Reduced thioredoxin => DCDP + H2O + Oxidized thioredoxin in the cytosol. Ribonucleoside-diphosphate reductase (CDP) (EC 1.17.4.1), encoded by WP_028473943.1 or WP_028474387.1 or WP_084541515.1.
- ATP + DCMP <=> ADP + DCDP in the cytosol. Cytidylate kinase (dCMP) (EC 2.7.4.25), encoded by WP_028473204.1.
- ATP + DCDP <=> ADP + DCTP in the cytosol. Nucleoside-diphosphate kinase (ATP:dCDP) (EC 2.7.4.6), encoded by WP_028472215.1.
- DCTP + H+ + H2O => DUTP + Ammonium in the cytosol. DCTP deaminase (EC 3.5.4.13), encoded by WP_028474215.1.
- DUTP + H2O => DUMP + H+ + Diphosphate in the cytosol. DUTP diphosphatase (EC 3.6.1.23), encoded by WP_028471472.1 or WP_084540899.1.
- DUMP + H2O => Deoxyuridine + Phosphate in the cytosol. 5'-nucleotidase (dUMP) (EC 3.1.3.89), encoded by WP_043642555.1 or WP_043644411.1.
- ATP + Deoxyuridine => ADP + DUMP + H+ in the cytosol. Deoxyuridine kinase (ATP:Deoxyuridine) (EC 2.7.1.21), encoded by WP_028471626.1.
- DUMP + 5,10-Methylenetetrahydrofolate => 7,8-Dihydrofolate + DTMP in the cytosol. Thymidylate synthase (EC 2.1.1.45), encoded by WP_028473538.1 or WP_028474444.1.
- ATP + DTMP <=> ADP + DTDP in the cytosol. DTMP kinase (EC 2.7.4.9), encoded by WP_084541416.1.
- ATP + DTDP <=> ADP + DTTP in the cytosol. Nucleoside-diphosphate kinase (ATP:dTDP) (EC 2.7.4.6), encoded by WP_028472215.1.
- DTTP + H2O => DTMP + H+ + Diphosphate in the cytosol. Nucleoside triphosphate pyrophosphorylase (dttp) (EC 3.6.1.19), encoded by WP_028471472.1 or WP_084541271.1.
- DTMP + H2O => Phosphate + Thymidine in the cytosol. 5'-nucleotidase (dTMP) (EC 3.1.3.89), encoded by WP_043642555.1 or WP_043644411.1.
- ATP + Thymidine => ADP + DTMP + H+ in the cytosol. Thymidine kinase (ATP:thymidine) (EC 2.7.1.21), encoded by WP_028471626.1.
- ATP + DUDP <=> ADP + DUTP in the cytosol. Nucleoside-diphosphate kinase (ATP:dUDP) (EC 2.7.4.6), encoded by WP_028472215.1.
- DCTP + H2O => DCMP + H+ + Diphosphate in the cytosol. Nucleoside triphosphate pyrophosphorylase (dctp) (EC 3.6.1.65), encoded by WP_028471472.1 or WP_028472329.1 or WP_028474739.1 or WP_084541271.1.
- DCMP + H2O => Deoxycytidine + Phosphate in the cytosol. 5'-nucleotidase (dCMP) (EC 3.1.3.89), encoded by WP_043642555.1.
- Deoxycytidine + H+ + H2O => Deoxyuridine + Ammonium in the cytosol. Deoxycytidine deaminase (EC 3.5.4.5), no gene assigned.
- CTP + H2O => CMP + H+ + Diphosphate in the cytosol. Nucleoside triphosphate pyrophosphorylase (ctp) (EC 3.6.1.8), encoded by WP_028472329.1 or WP_028474739.1 or WP_084541271.1.
- 2 GTP => 2 Diphosphate + Cyclic diguanosine monophosphate in the cytosol. Diguanylate cyclase, encoded by WP_028473338.1 or WP_028474033.1 or WP_028474440.1 or WP_028474608.1 or WP_052336399.1 or WP_052337143.1 or WP_052337329.1 or WP_084540895.1 or WP_084541261.1 or WP_084541406.1.
- GTP + 2 H2O => GMP + 2 H+ + 2 Phosphate in the cytosol. GTP diphosphohydrolase (EC 3.6.1.5), encoded by WP_028473471.1.
- GTP + H+ + H2O => Ammonium + XTP in the cytosol. GTP amine hydrolysis (spontaneous), spontaneous (no gene).
- H2O + XTP => H+ + Diphosphate + Xanthosine 5'-phosphate in the cytosol. Nucleoside triphosphate pyrophosphorylase (xtp) (EC 3.6.1.66), encoded by WP_028472283.1.
- H2O + 5-Phosphoguanylyl(3->5)guanosine => 2 GMP + H+ in the cytosol. Linear diguanylate phosphodiesterase, no gene assigned.
- ATP + GDP <=> ADP + GTP in the cytosol. Nucleoside-diphosphate kinase (ATP:GDP) (EC 2.7.4.6), encoded by WP_028472215.1.
- ATP + UDP <=> ADP + UTP in the cytosol. Nucleoside-diphosphate kinase (ATP:UDP) (EC 2.7.4.6), encoded by WP_028472215.1.
- H2O + UTP => H+ + Diphosphate + UMP in the cytosol. Nucleoside triphosphate pyrophosphorylase (utp) (EC 3.6.1.8), encoded by WP_084541271.1.
- ATP + H+ + Nicotinate D-ribonucleotide <=> Deamino-NAD+ + Diphosphate in the cytosol. Nicotinate-nucleotide adenylyltransferase (EC 2.7.7.18), encoded by WP_084540930.1.
- CMP + H2O => Cytidine + Phosphate in the cytosol. 5'-nucleotidase (CMP) (EC 3.1.3.91), encoded by WP_043642555.1.
- Cytidine + H+ + H2O => Ammonium + Uridine in the cytosol. Cytidine deaminase (EC 3.5.4.5), encoded by WP_028473342.1.
- ATP + Cytidine => ADP + CMP + H+ in the cytosol. ATP:cytidine 5'-phosphotransferase (EC 2.7.1.48), encoded by WP_043644732.1.
- Cytidine + GTP => CMP + GDP + H+ in the cytosol. Cytidine kinase (GTP) (EC 2.7.1.48), encoded by WP_043644732.1.
- AMP + H2O => Adenosine + Phosphate in the cytosol. 5'-nucleotidase (AMP) (EC 3.1.3.5), encoded by WP_043642555.1.
- Adenosine + H+ + H2O => Inosine + Ammonium in the cytosol. Adenosine deaminase (EC 3.5.4.4), encoded by WP_028471485.1 or WP_052336250.1 or WP_052336551.1.
- Adenosine + ATP => ADP + AMP + H+ in the cytosol. Adenosine kinase (EC 2.7.1.74), encoded by WP_028472008.1 or WP_028472790.1.
- GTP + H2O => GDP + H+ + Phosphate in the cytosol. Nucleoside-triphosphatase (GTP) (EC 3.6.5.6), encoded by WP_028471935.1.
- GTP + H2O => GMP + H+ + Diphosphate in the cytosol. Nucleoside triphosphate pyrophosphorylase (gtp) (EC 3.6.1.8), encoded by WP_084541271.1.
- ATP + H2O => AMP + H+ + Diphosphate in the cytosol. Nucleoside triphosphate pyrophosphorylase (atp) (EC 3.6.1.8), encoded by WP_084541271.1.
- GTP + H2O => Guanosine + Inorganic triphosphate in the cytosol. Nucleoside triphosphate tripolyhydrolase, encoded by WP_043641877.1.
- ADP + Reduced thioredoxin => DADP + H2O + Oxidized thioredoxin in the cytosol. Ribonucleoside-diphosphate reductase (ADP) (EC 1.17.4.1), encoded by WP_028473943.1 or WP_028474387.1 or WP_084541515.1.
- ATP + DAMP <=> ADP + DADP in the cytosol. Deoxyadenylate kinase (EC 2.7.4.3), encoded by WP_028472790.1 or WP_043644901.1.
- ATP + DADP <=> ADP + DATP in the cytosol. Nucleoside-diphosphate kinase (ATP:dADP) (EC 2.7.4.6), encoded by WP_028472215.1.
- DATP + H2O => DAMP + H+ + Diphosphate in the cytosol. Nucleoside triphosphate pyrophosphorylase (datp) (EC 3.6.1.19), encoded by WP_043642578.1 or WP_084541271.1.
- DAMP + H2O => Deoxyadenosine + Phosphate in the cytosol. 5'-nucleotidase (dAMP) (EC 3.1.3.89), encoded by WP_043642555.1.
- Deoxyadenosine + H+ + H2O => Deoxyinosine + Ammonium in the cytosol. Deoxyadenosine deaminase (EC 3.5.4.4), encoded by WP_028471485.1 or WP_052336551.1.
- GDP + Reduced thioredoxin => DGDP + H2O + Oxidized thioredoxin in the cytosol. Ribonucleoside-diphosphate reductase (GDP) (EC 1.17.4.1), encoded by WP_028473943.1 or WP_028474387.1 or WP_084541515.1.
- ATP + DGDP <=> ADP + DGTP in the cytosol. Nucleoside-diphosphate kinase (ATP:dGDP) (EC 2.7.4.6), encoded by WP_028472215.1.
- DGTP + H2O => DGMP + H+ + Diphosphate in the cytosol. Nucleoside triphosphate pyrophosphorylase (dgtp) (EC 3.6.1.19), encoded by WP_084541271.1.
- DGMP + H2O => Deoxyguanosine + Phosphate in the cytosol. 5'-nucleotidase (dGMP) (EC 3.1.3.89), encoded by WP_043642555.1.
- DGTP + H2O => Deoxyguanosine + Inorganic triphosphate in the cytosol. Nucleoside triphosphate tripolyhydrolase (EC 3.1.5.1), encoded by WP_043641877.1.
- Reduced thioredoxin + UDP => DUDP + H2O + Oxidized thioredoxin in the cytosol. Ribonucleoside-diphosphate reductase (UDP) (EC 1.17.4.1), encoded by WP_028473943.1 or WP_028474387.1 or WP_084541515.1.
- GTP + Flavodoxin (reduced) - obsolete => DGTP + H2O + Flavodoxin (oxidized) - obsolete in the cytosol. Ribonucleoside-triphosphate reductase (GTP) (flavodoxin), no gene assigned.

Genes: WP_043642555.1, WP_028471485.1, WP_052336250.1, WP_052336551.1, WP_028472790.1, WP_028472946.1, WP_028474424.1, WP_052337323.1, WP_028472008.1, WP_052336876.1, WP_043644652.1, WP_028473342.1, WP_043644732.1, WP_028473204.1, WP_043644901.1, WP_028474215.1, WP_028473338.1, WP_028474033.1, WP_028474440.1, WP_028474608.1, WP_052336399.1, WP_052337143.1, WP_052337329.1, WP_084540895.1, WP_084541261.1, WP_084541406.1, WP_084541416.1, WP_028471626.1, WP_028471472.1, WP_084540899.1, WP_028473471.1, WP_028472637.1, WP_028473075.1, WP_028473977.1, WP_028472718.1, WP_084540893.1, WP_028472215.1, WP_084540930.1, WP_043644411.1, WP_028471935.1, WP_084541271.1, WP_028472283.1, WP_028472329.1, WP_028474739.1, WP_043642578.1, WP_043641877.1, WP_028471691.1, WP_028471963.1, WP_028473943.1, WP_028474387.1, WP_084541515.1, WP_028473340.1, WP_028473538.1, WP_028474444.1, WP_028472052.1, WP_028474140.1, WP_084540898.1, WP_028471537.1